Xylene degradation - Aquirhabdus parva
KEGG pathway mbah00622
Organism: Aquirhabdus parva (Prokaryotes > Bacteria > other Gammaproteobacteria > Aquirhabdus)
Genes are placed on KEGG's reference pathway by orthology. The organism may not use every step.
Class: Metabolism > Xenobiotics biodegradation and metabolism

Reactions
- 4-Hydroxy-2-oxopentanoate => Pyruvate + Acetaldehyde. Acetaldehyde + Pyruvate <=> 4-Hydroxy-2-oxopentanoate (R00750, EC 4.1.3.39). Catalysed by 4-hydroxy 2-oxovalerate aldolase: HYN46_10295.
- 2-Hydroxy-5-methyl-cis,cis-muconate <=> 2-Oxo-5-methyl-cis-muconate (R05389, EC 5.3.2.6). Catalysed by 4-oxalocrotonate tautomerase: HYN46_13810.
